Pathway: Biosynthesis of various plant secondary metabolites - Peribacillus frigoritolerans
KEGG pathway pfri00999
Organism: Peribacillus frigoritolerans (Prokaryotes > Bacteria > Bacilli > Peribacillus)
Genes are placed on KEGG's reference pathway by orthology. The organism may not use every step.
Class: Metabolism > Biosynthesis of other secondary metabolites

## Reactions
- L-Methionine => S-Adenosyl-L-methionine. Orthophosphate + Diphosphate + S-Adenosyl-L-methionine <=> ATP + L-Methionine + H2O (R00177, EC 2.5.1.6). Catalysed by S-adenosylmethionine synthetase: metK (L8956_23505).
- 3-Dehydroshikimate => 3,5-Dehydroshikimate. 3-Dehydroshikimate + NADP+ <=> 3,5-Dehydroshikimate + NADPH + H+ (R12885, EC 1.1.1.25). Catalysed by shikimate dehydrogenase: aroE (L8956_17495).
